Selenocysteinyl-tRNA(Sec) biosynthesis in Amycolatopsis albispora

Class: Aminoacyl-tRNA biosynthesis. Proteins placed by automatic annotation (unreviewed entries).

Sub-pathway: L-seryl-tRNA(Sec) from L-serine and tRNA(Sec)
Step 1 of 1: serine--tRNA ligase (EC 6.1.1.11). Genes: serS (A4R43_28355, A0A344LCY6)
  tRNA(Sec) + L-serine + ATP = L-seryl-tRNA(Sec) + AMP + diphosphate + H(+) [RHEA:42580]
  tRNA(Ser) + L-serine + ATP = L-seryl-tRNA(Ser) + AMP + diphosphate + H(+) [RHEA:12292]
